L-lysine degradation via saccharopine pathway in Spartinivicinus marinus

Class: Amino-acid degradation. Proteins placed by automatic annotation (unreviewed entries).

Sub-pathway: glutaryl-CoA from L-lysine
Step 6 of 6: dihydrolipoyllysine-residue succinyltransferase (EC 2.3.1.61). Genes: odhB (H0A36_10595, A0A853I726)
  N(6)-[(R)-dihydrolipoyl]-L-lysyl-[protein] + succinyl-CoA = N(6)-[(R)-S(8)-succinyldihydrolipoyl]-L-lysyl-[protein] + CoA [RHEA:15213]
